Organism: Flagellimonas meridianipacifica. Proteins placed by automatic annotation (unreviewed entries).

Sub-pathway: phosphatidylethanolamine from CDP-diacylglycerol
Step 2 of 2: phosphatidylserine decarboxylase (EC 4.1.1.65). Genes: psd (CLV81_3995, A0A2T0M6I2)
  a 1,2-diacyl-sn-glycero-3-phospho-L-serine + H(+) = a 1,2-diacyl-sn-glycero-3-phosphoethanolamine + CO2 [RHEA:20828]

Pathway: phosphatidylethanolamine biosynthesis (phospholipid metabolism) in Flagellimonas meridianipacifica.
